# Peroxisome - Burkholderia territorii
KEGG pathway btei04146
Organism: Burkholderia territorii (Prokaryotes > Bacteria > Betaproteobacteria > Burkholderia)
The steps and any description are KEGG's general ones. This genome's genes are matched to them by orthology.
Class: Cellular Processes > Transport and catabolism

Peroxisomes are essential organelles that play a key role in redox signalling and lipid homeostasis. They contribute to many crucial metabolic processes such as fatty acid oxidation, biosynthesis of ether lipids and free radical detoxification. The biogenesis of peroxisomes starts with the early peroxins PEX3, PEX16 and PEX19 and proceeds via several steps. The import of membrane proteins into peroxisomes needs PEX19 for recognition, targeting and insertion via docking at PEX3. Matrix proteins in the cytosol are recognized by peroxisomal targeting signals (PTS) and transported to the docking complex at the peroxisomal membrane. Peroxisomes' deficiencies lead to severe and often fatal inherited peroxisomal disorders (PD). PDs are usually classified in two groups. The first group is disorders of peroxisome biogenesis which include Zellweger syndrome, and the second group is single peroxisomal enzyme deficiencies.

[Genes]
- WS51_10195: CoA-transferase [K01796; EC 5.1.99.4]
- WS51_13100: long-chain fatty acid--CoA ligase [K01897; EC 6.2.1.3]
- WS51_17935: long-chain fatty acid--CoA ligase [K01897; EC 6.2.1.3]
- WS51_23235: AMP-binding protein [K01897; EC 6.2.1.3]
- WS51_26430: long-chain fatty acid--CoA ligase [K01897; EC 6.2.1.3]
- WS51_23060: isocitrate dehydrogenase [K00031; EC 1.1.1.42]
- WS51_23065: isocitrate dehydrogenase [K00031; EC 1.1.1.42]
- WS51_10020: 3-hydroxy-3-methylglutaryl-CoA lyase [K01640; EC 4.1.3.4]
- WS51_19005: hydroxymethylglutaryl-CoA lyase [K01640; EC 4.1.3.4]
- WS51_22845: 3-hydroxy-3-methylglutaryl-CoA lyase [K01640; EC 4.1.3.4]
- WS51_25125: hydroxymethylglutaryl-CoA lyase [K01640; EC 4.1.3.4]
- WS51_08555: catalase [K03781; EC 1.11.1.6]
- WS51_10915: catalase [K03781; EC 1.11.1.6]
- WS51_26605: catalase [K03781; EC 1.11.1.6]
- WS51_22435: superoxide dismutase [K04565; EC 1.15.1.1]
- WS51_23155: superoxide dismutase [K04564; EC 1.15.1.1]
